One subsystem of EMBL GEMs Streptomyces albidoflavus NRRL B 1271, a genome-scale metabolic model of Streptomyces albidoflavus NRRL B 1271: 3 reactions and 1 gene.
The model file names no subsystems; reactions are grouped by the subsystem or pathway that their identifiers have in BiGG, VMH, KEGG or MetaCyc, so a group may be only a fragment of its pathway.

- Allantoin [extracellular space] + H+ [extracellular space] ⇌ Allantoin [cytosol] + H+ [cytosol]. Allantoin transport in via proton symport, no gene assigned.
- ATP + Deoxyguanosine → ADP + DGMP + H+ in the cytosol. Deoxyguanosine kinase (EC 2.7.1.113, 2.7.1.145, 2.7.1.74), no gene assigned.
- ATP + IDP → ADP + ITP in the cytosol. Nucleoside diphosphate kinase  ATPIDP (EC 2.7.4.6), encoded by ndk [WP_008411894_1].

Subsystem: Purine metabolism